A KEGG organism pathway
Organism: Aristolochia californica (Eukaryotes > Plants > other Core angiosperms > Birthwort family)
Derived from the reference map by orthology, which does not show that the pathway is active here.
Only part of this genome's gene assignments is listed here.

## Genes
  137949912: ESCRT-related protein CHMP1B-like [K12197]
  137937553: vacuolar-sorting protein BRO1-like [K12200]
  137959848: charged multivesicular body protein 7 [K15053]

The pathway described above: Virion - Hepatitis viruses - Aristolochia californica
KEGG pathway acak03272
Class: Genetic Information Processing > Information processing in viruses
